Pathway: Cysteine and methionine metabolism - Tistrella bauzanensis L16
KEGG pathway tbj00270
Organism: Tistrella bauzanensis L16
Genes are placed on KEGG's reference pathway by orthology. The organism may not use every step.
Only part of this genome's gene assignments is listed here.
Class: Metabolism > Amino acid metabolism

Cysteine and methionine are sulfur-containing amino acids. Cysteine is synthesized from serine through different pathways in different organism groups. In bacteria and plants, cysteine is converted from serine (via acetylserine) by transfer of hydrogen sulfide. In animals, methionine-derived homocysteine is used as sulfur source and its condensation product with serine (cystathionine) is converted to cysteine. Cysteine is metabolized to pyruvate in multiple routes. Methionine is an essential amino acid, which animals cannot synthesize. In bacteria and plants, methionine is synthesized from aspartate. S-Adenosylmethionine (SAM), synthesized from methionine and ATP, is a methyl group donor in many important transfer reactions including DNA methylation for regulation of gene expression. SAM may also be used to regenerate methionine in the methionine salvage pathway.

## Reactions
* L-Methionine => S-Adenosyl-L-methionine. Orthophosphate + Diphosphate + S-Adenosyl-L-methionine <=> ATP + L-Methionine + H2O (R00177, EC 2.5.1.6). Catalysed by S-adenosylmethionine synthetase: metK (P7L64_23055).
* S-Methyl-5-thio-D-ribose 1-phosphate <=> S-Methyl-5-thio-D-ribulose 1-phosphate (R04420, EC 5.3.1.23). Catalysed by methylthioribose-1-phosphate isomerase: mtnA (P7L64_17565).
* (S)-2-Aminobutanoate => gamma-L-Glutamyl-L-2-aminobutyrate. ATP + L-Glutamate + (S)-2-Aminobutanoate <=> ADP + Orthophosphate + gamma-L-Glutamyl-L-2-aminobutyrate (R10993, EC 6.3.2.2). Catalysed by glutamate---cysteine ligase: gshA (P7L64_20800).
